AGORA2 Corynebacterium amycolatum SK46: CoA synthesis
Organism: Corynebacterium amycolatum SK46
12 reactions and 10 genes.

1. acyl-carrier protein synthase, EC 2.7.8.7
   apoprotein + Coenzyme A => acyl carrier protein + proton + adenosine 3,5-bismonophosphate(4-)  (cytosol)
   Genes: g.2252.peg.113

2. ATP:Pantothenate 4-Phosphotransferase, EC 2.7.1.33
   ATP + pantetheine <=> ADP + proton + Pantetheine 4-phosphate  (cytosol)
   Genes: 553204.6.1106_7.peg

3. Phosphopantetheine Adenylyltransferase (Ec 2.7.7.3)
   ATP + proton + Pantetheine 4-phosphate => Dephospho-CoA + Diphosphate  (cytosol)
   Genes: 553204.6.150_15.peg

4. Dephospho Coenzyme A Kinase, EC 2.7.1.24
   ATP + Dephospho-CoA => ADP + Coenzyme A + proton  (cytosol)
   Genes: 553204.6.808_12.peg

5. 2 dehydropantoate formaldehyde lyase 3 methyl 2 oxobutanoate forming
   2-Dehydropantoate <=> 3-methyl-2-oxobutanoate + formaldehyde  (cytosol)
   Genes: g.2252.peg.1474

6. 3-methyl-2-oxobutanoate hydroxymethyltransferase, EC 2.1.2.11
   3-methyl-2-oxobutanoate + Water + 5,10-Methylenetetrahydrofolate => 2-Dehydropantoate + 5,6,7,8-Tetrahydrofolate  (cytosol)
   Genes: 553204.6.1405.peg

7. 2-dehydropantoate 2-reductase, EC 1.1.1.169
   2-Dehydropantoate + proton + Nicotinamide adenine dinucleotide phosphate - reduced => Nicotinamide adenine dinucleotide phosphate + (R)-Pantoate  (cytosol)
   Genes: 553204.6.1393.peg

8. pantothenate synthase, EC 6.3.2.1
   beta-alanine + ATP + (R)-Pantoate => AMP + proton + (R)-Pantothenate + Diphosphate  (cytosol)
   Genes: 553204.6.726.peg

9. Pantothenate Kinase, EC 2.7.1.33
   ATP + (R)-Pantothenate => D-4-Phosphopantothenate + ADP + proton  (cytosol)
   Genes: 553204.6.1106_7.peg

10. Phosphopantothenate-Cysteine Ligase, EC 6.3.2.-, 6.3.2.5
   D-4-Phosphopantothenate + ATP + L-cysteine => N-((R)-4-Phosphopantothenoyl)-L-cysteine + AMP + proton + Diphosphate  (cytosol)
   Genes: 553204.6.peg.1174

11. Phosphopantothenoylcysteine Decarboxylase, EC 4.1.1.36
   N-((R)-4-Phosphopantothenoyl)-L-cysteine + proton => Carbon dioxide + Pantetheine 4-phosphate  (cytosol)
   Genes: 553204.6.1174.peg

12. (R)-4-Phosphopantothenate:L-Cysteine Ligase Ec:6.3.2.5
   D-4-Phosphopantothenate + CTP + L-cysteine => N-((R)-4-Phosphopantothenoyl)-L-cysteine + CMP + proton + Diphosphate  (cytosol)
   Genes: 553204.6.1174.peg